Biotin biosynthesis in Pararobbsia alpina

Class: Cofactor biosynthesis. Proteins placed by automatic annotation (unreviewed entries).

Sub-pathway: 7,8-diaminononanoate from 8-amino-7-oxononanoate (SAM route)
Step 1 of 1: adenosylmethionine--8-amino-7-oxononanoate transaminase (EC 2.6.1.62). Genes: bioA (LMG28138_02704, A0A6S7B5Y9)
  (8S)-8-amino-7-oxononanoate + S-adenosyl-L-methionine = S-adenosyl-4-methylsulfanyl-2-oxobutanoate + (7R,8S)-7,8-diammoniononanoate [RHEA:16861]

Sub-pathway: biotin from 7,8-diaminononanoate
Step 1 of 2: dethiobiotin synthase (EC 6.3.3.3). Genes: bioD1 (LMG28138_02706, A0A6S7BF24)
  (7R,8S)-7,8-diammoniononanoate + CO2 + ATP = (4R,5S)-dethiobiotin + ADP + phosphate + 3 H(+) [RHEA:15805]
Step 2 of 2: biotin synthase (EC 2.8.1.6). Genes: bioB (LMG28138_02707, A0A6S7B824)
  (4R,5S)-dethiobiotin + (sulfur carrier)-SH + 2 reduced [2Fe-2S]-[ferredoxin] + 2 S-adenosyl-L-methionine = (sulfur carrier)-H + biotin + 2 5'-deoxyadenosine + 2 L-methionine + 2 oxidized [2Fe-2S]-[ferredoxin] [RHEA:22060]

Not placed at a step:
Member: malonyl-[acyl-carrier protein] O-methyltransferase (EC 2.1.1.197). Genes: tam_2 (LMG28138_02644, A0A6S7CUU4)
  malonyl-[ACP] + S-adenosyl-L-methionine = malonyl-[ACP] methyl ester + S-adenosyl-L-homocysteine [RHEA:17105]
Member: 8-amino-7-oxononanoate synthase (EC 2.3.1.47). Genes: bioF_2 (LMG28138_02705, A0A6S7B5N1)
  6-carboxyhexanoyl-[ACP] + L-alanine + H(+) = (8S)-8-amino-7-oxononanoate + holo-[ACP] + CO2 [RHEA:42288]
